Heme biosynthesis in Thiobacillus denitrificans ATCC 25259

Genome GCF_000012745.1 (Betaproteobacteria); 12 of 14 orthologous groups present.

- GlnS, Glutamyl-tRNA synthetase (COG0008; EC 6.1.1.17): TBD_RS04305 (WP_011311362.1, 565 aa), TBD_RS08680 (WP_049750235.1, 462 aa), TBD_RS13580 (WP_011313221.1, 301 aa)
  tRNA(Glu) + L-glutamate + ATP = L-glutamyl-tRNA(Glu) + AMP + diphosphate
- HemA, Glutamyl-tRNA reductase (COG0373; EC 1.2.1.70): TBD_RS12510 (WP_011313004.1, 416 aa)
  (S)-4-amino-5-oxopentanoate + tRNA(Glu) + NADP(+) = L-glutamyl-tRNA(Glu) + NADPH + H(+)
- HemL, Glutamate-1-semialdehyde aminotransferase (COG0001; EC 5.4.3.8): TBD_RS12835 (WP_011313069.1, 425 aa)
  (S)-4-amino-5-oxopentanoate = 5-aminolevulinate
- HemB, Delta-aminolevulinic acid dehydratase (porphobilinogen synthase) (COG0113; EC 4.2.1.24): TBD_RS00955 (WP_011310702.1, 336 aa)
  2 5-aminolevulinate = porphobilinogen + 2 H2O + H(+)
- HemC, Porphobilinogen deaminase (COG0181; EC 2.5.1.61): TBD_RS12890 (WP_011313080.1, 306 aa)
  4 porphobilinogen + H2O = hydroxymethylbilane + 4 NH4(+)
- HemD, Uroporphyrinogen-III synthase (COG1587; EC 4.2.1.75): TBD_RS12885 (WP_011313079.1, 252 aa)
  hydroxymethylbilane = uroporphyrinogen III + H2O
- HemE, Uroporphyrinogen-III decarboxylase (COG0407; EC 4.1.1.37): TBD_RS13930 (WP_011313291.1, 356 aa)
  uroporphyrinogen III + 4 H(+) = coproporphyrinogen III + 4 CO2
- HemF, Coproporphyrinogen III oxidase, oxygen-dependent (COG0408; EC 1.3.3.3): TBD_RS12355 (WP_011312973.1, 303 aa)
  coproporphyrinogen III + O2 + 2 H(+) = protoporphyrinogen IX + 2 CO2 + 2 H2O
- HemN, Coproporphyrinogen III oxidase, SAM-dependent (COG0635; EC 1.3.98.3): TBD_RS02425 (WP_011310991.1, 392 aa), TBD_RS03210 (WP_011311147.1, 456 aa)
  coproporphyrinogen III + 2 S-adenosyl-L-methionine = protoporphyrinogen IX + 2 5'-deoxyadenosine + 2 L-methionine + 2 CO2
- HemJ, Protoporphyrinogen oxidase HemJ (COG1981; EC 1.3.99.-): TBD_RS12170 (WP_011312937.1, 137 aa)
- HemH, Protoheme ferro-lyase (ferrochelatase) (COG0276; EC 4.99.1.1): TBD_RS10205 (WP_011312545.1, 367 aa)
- CysG2, Siroheme synthase (precorrin-2 oxidase/ferrochelatase domain) (COG1648; EC 1.3.1.76): TBD_RS12405 (WP_011312983.1, 479 aa)
  precorrin-2 + NAD(+) = sirohydrochlorin + NADH + 2 H(+)
Not found in this genome: FldA (COG0716), HemY (COG1232)
